Lipid metabolism > phytosterol biosynthesis > phytosterol esterification
Medicago truncatula, MapMan bin assignment (PLAZA 5.0)

Identifier: 5.5.4
Parent bin: Lipid metabolism > phytosterol biosynthesis
Child terms with annotated genes: Lipid metabolism > phytosterol biosynthesis > phytosterol esterification > phospholipid:sterol acyltransferase (1); Lipid metabolism > phytosterol biosynthesis > phytosterol esterification > acyl-CoA:cholesterol acyltransferase (6)

Lipid metabolism > phytosterol biosynthesis > phytosterol esterification > phospholipid:sterol acyltransferase (1):
Medtr7g098010

Lipid metabolism > phytosterol biosynthesis > phytosterol esterification > acyl-CoA:cholesterol acyltransferase (6):
- Medtr3g055380
- Medtr5g094140
- Medtr2g025710
- Medtr4g133015
- Medtr0003s0500
- Medtr2g015220
